Organism: Utricularia gibba
Source: MapMan bin assignment (PLAZA 5.0)

Genes assigned to this bin (3):
- unitig_0.g2553
- unitig_736.g22404
- unitig_748.g7966

MapMan bin: Cellular respiration > glycolysis > methylglyoxal degradation > lactoyl-glutathione lyase (GLX1)
Identifier: 2.1.2.1
Parent bin: Cellular respiration > glycolysis > methylglyoxal degradation
